A KEGG organism pathway
Organism: Ornithinimicrobium avium (Prokaryotes > Bacteria > Actinomycetota > Ornithinimicrobium)
The steps and any description are KEGG's general ones. This genome's genes are matched to them by orthology.
Only part of this genome's gene assignments is listed here.

Reaction sequence 1
(1) Cob(II)yrinate a,c diamide => Adenosyl cobyrinate a,c diamide. 2 ATP + 2 Cob(II)yrinate a,c diamide + [Reduced NADPH---hemoprotein reductase] <=> 2 Triphosphate + 2 Adenosyl cobyrinate a,c diamide + [Oxidized NADPH---hemoprotein reductase] (R12184, EC 2.5.1.17). Catalysed by cob(I)alamin adenosyltransferase: DV701_03490, DV701_08240; cob(I)alamin adenosyltransferase: cobO (DV701_11610).
(2) Adenosyl cobyrinate a,c diamide => Adenosyl cobyrinate hexaamide. Adenosyl cobyrinate a,c diamide + 4 L-Glutamine + 4 ATP + 4 H2O <=> Adenosyl cobyrinate hexaamide + 4 L-Glutamate + 4 Orthophosphate + 4 ADP (R05225, EC 6.3.5.10). Catalysed by adenosylcobyric acid synthase: DV701_11615.
(3) Adenosyl cobyrinate hexaamide => Adenosyl cobinamide. ATP + Adenosyl cobyrinate hexaamide + (R)-1-Aminopropan-2-ol <=> ADP + Orthophosphate + Adenosyl cobinamide (R07302, EC 6.3.1.10). Catalysed by adenosylcobinamide-phosphate synthase: cobD (DV701_11625).
(4) Adenosyl cobinamide => Adenosyl cobinamide phosphate. Adenosyl cobinamide + ATP <=> Adenosyl cobinamide phosphate + ADP (R05221, EC 2.7.1.156). Catalysed by adenosylcobinamide kinase / adenosylcobinamide-phosphate guanylyltransferase: DV701_05280, DV701_11630. Alternatively: Adenosyl cobinamide + GTP <=> Adenosyl cobinamide phosphate + GDP (R06558, EC 2.7.1.156). Catalysed by adenosylcobinamide kinase / adenosylcobinamide-phosphate guanylyltransferase: DV701_05280, DV701_11630.
- Alternative to steps 3-4: Adenosyl cobyrinate hexaamide => Adenosyl cobinamide phosphate. Adenosyl cobyrinate hexaamide + D-1-Aminopropan-2-ol O-phosphate + ATP <=> Adenosyl cobinamide phosphate + ADP + Orthophosphate (R06529, EC 6.3.1.10). Catalysed by adenosylcobinamide-phosphate synthase: cobD.
(5) Adenosyl cobinamide phosphate => Adenosine-GDP-cobinamide. Adenosyl cobinamide phosphate + GTP <=> Adenosine-GDP-cobinamide + Diphosphate (R05222, EC 2.7.7.62). Catalysed by adenosylcobinamide kinase / adenosylcobinamide-phosphate guanylyltransferase: DV701_05280, DV701_11630.
(6) New starting compound: Dimethylbenzimidazole => N1-(5-Phospho-alpha-D-ribosyl)-5,6-dimethylbenzimidazole. Nicotinate D-ribonucleotide + Dimethylbenzimidazole <=> Nicotinate + N1-(5-Phospho-alpha-D-ribosyl)-5,6-dimethylbenzimidazole + H+ (R04148, EC 2.4.2.21). Catalysed by nicotinate-nucleotide--dimethylbenzimidazole phosphoribosyltransferase: cobT (DV701_11635).
(7) N1-(5-Phospho-alpha-D-ribosyl)-5,6-dimethylbenzimidazole => alpha-Ribazole. N1-(5-Phospho-alpha-D-ribosyl)-5,6-dimethylbenzimidazole + H2O <=> alpha-Ribazole + Orthophosphate (R04594, EC 3.1.3.73). Catalysed by ribonuclease H / adenosylcobalamin/alpha-ribazole phosphatase: DV701_01625.
(8) Adenosine-GDP-cobinamide + alpha-Ribazole => Cobamide coenzyme. Cobamide coenzyme + GMP <=> Adenosine-GDP-cobinamide + alpha-Ribazole (R05223, EC 2.7.8.26). Catalysed by adenosylcobinamide-GDP ribazoletransferase: DV701_11640.

Reaction sequence 2
(1) L-Glutamyl-tRNA(Glu) => (S)-4-Amino-5-oxopentanoate. L-Glutamyl-tRNA(Glu) + NADPH + H+ <=> (S)-4-Amino-5-oxopentanoate + tRNA(Glu) + NADP+ (R04109, EC 1.2.1.70). Catalysed by glutamyl-tRNA reductase: DV701_14765.
(2) (S)-4-Amino-5-oxopentanoate => 5-Aminolevulinate. 5-Aminolevulinate <=> (S)-4-Amino-5-oxopentanoate (R02272, EC 5.4.3.8). Catalysed by glutamate-1-semialdehyde 2,1-aminomutase: hemL (DV701_14800).
(3) 5-Aminolevulinate => Porphobilinogen. 2 5-Aminolevulinate <=> Porphobilinogen + 2 H2O (R00036, EC 4.2.1.24). Catalysed by porphobilinogen synthase: DV701_14780.
(4) Porphobilinogen => Hydroxymethylbilane. 4 Porphobilinogen + H2O <=> Hydroxymethylbilane + 4 Ammonia (R00084, EC 2.5.1.61). Catalysed by hydroxymethylbilane synthase: DV701_14770.
(5) Hydroxymethylbilane => Uroporphyrinogen III. Hydroxymethylbilane <=> Uroporphyrinogen III + H2O (R03165, EC 4.2.1.75). Catalysed by uroporphyrinogen III methyltransferase / synthase: DV701_14775.
(6) Uroporphyrinogen III => Coproporphyrinogen III. Uroporphyrinogen III <=> Coproporphyrinogen III + 4 CO2 (R03197, EC 4.1.1.37). Catalysed by uroporphyrinogen decarboxylase: DV701_03600.
(7) Coproporphyrinogen III => Coproporphyrin III. Coproporphyrinogen III + 3 Oxygen <=> Coproporphyrin III + 3 Hydrogen peroxide (R04178, EC 1.3.3.15). Catalysed by protoporphyrinogen/coproporphyrinogen III oxidase: hemG (DV701_03585).
(8) Coproporphyrin III => Fe-coproporphyrin III. Fe-coproporphyrin III + 2 H+ <=> Coproporphyrin III + Fe2+ (R11329, EC 4.99.1.9). Catalysed by protoporphyrin/coproporphyrin ferrochelatase: DV701_03870.
(9) Fe-coproporphyrin III => Heme. Fe-coproporphyrin III + 2 Hydrogen peroxide <=> Heme + 2 CO2 + 4 H2O (R11522, EC 1.3.98.5). Catalysed by hydrogen peroxide-dependent heme synthase: DV701_03580.

Reaction sequence 3 (genes listed for only part of it)
(1) L-Glutamate => L-Glutamyl-tRNA(Glu). tRNA(Glu) + L-Glutamate + ATP <=> L-Glutamyl-tRNA(Glu) + Diphosphate + AMP (R05578, EC 6.1.1.17). Catalysed by glutamyl-tRNA synthetase: DV701_00400.
(2) L-Glutamyl-tRNA(Glu) => (S)-4-Amino-5-oxopentanoate. Reaction R04109 (DV701_14765), as in step 1 of reaction sequence 2.
(3) (S)-4-Amino-5-oxopentanoate => 5-Aminolevulinate. Reaction R02272 (hemL), as in step 2 of reaction sequence 2.
(4) 5-Aminolevulinate => Porphobilinogen. Reaction R00036 (DV701_14780), as in step 3 of reaction sequence 2.
(5) Porphobilinogen => Hydroxymethylbilane. Reaction R00084 (DV701_14770), as in step 4 of reaction sequence 2.
(6) Hydroxymethylbilane => Uroporphyrinogen III. Reaction R03165 (DV701_14775), as in step 5 of reaction sequence 2.
(7) Uroporphyrinogen III => Coproporphyrinogen III. Reaction R03197 (DV701_03600), as in step 6 of reaction sequence 2.
(8) Coproporphyrinogen III => Protoporphyrinogen IX. Reaction R03220 or R06895.
(9) Protoporphyrinogen IX => Protoporphyrin. Protoporphyrinogen IX + 3 Oxygen <=> Protoporphyrin + 3 Hydrogen peroxide (R03222, EC 1.3.3.4). Catalysed by protoporphyrinogen/coproporphyrinogen III oxidase: hemG.
(10) Protoporphyrin => Heme. Protoporphyrin + Fe2+ <=> Heme + 2 H+ (R00310, EC 4.98.1.1). Catalysed by protoporphyrin/coproporphyrin ferrochelatase: DV701_03870.

Further reactions
- Uroporphyrinogen III => Precorrin 2. 2 S-Adenosyl-L-methionine + Uroporphyrinogen III <=> 2 S-Adenosyl-L-homocysteine + Precorrin 2 (R03194, EC 2.1.1.107). Catalysed by uroporphyrinogen III methyltransferase / synthase: DV701_14775.
- Cob(I)yrinate a,c diamide => Adenosyl cobyrinate a,c diamide. Cob(I)yrinate a,c diamide + ATP <=> Adenosyl cobyrinate a,c diamide + Triphosphate (R05220, EC 2.5.1.17). Catalysed by cob(I)alamin adenosyltransferase: DV701_03490, DV701_08240; cob(I)alamin adenosyltransferase: cobO.
- Uroporphyrinogen I => Coproporphyrinogen I. Uroporphyrinogen I <=> Coproporphyrinogen I + 4 CO2 (R04972, EC 4.1.1.37). Catalysed by uroporphyrinogen decarboxylase: DV701_03600.
- Heme => Heme O. Heme + H2O + trans,trans-Farnesyl diphosphate <=> Heme O + Diphosphate (R07411, EC 2.5.1.141). Catalysed by heme o synthase: DV701_02360.
- Heme O => Heme A. Heme O + H2O + 2 Acceptor <=> Heme A + 2 Reduced acceptor (R07412, EC 1.17.99.9). Catalysed by heme a synthase: DV701_02365.
- Adenosyl cobinamide => Adenosyl cobyrinate hexaamide. Adenosyl cobyrinate hexaamide + (R)-1-Aminopropan-2-ol <=> Adenosyl cobinamide + H2O (R05226, EC 3.5.1.90). Catalysed by adenosylcobinamide hydrolase: DV701_11620.
- Cob(I)alamin => Cobamide coenzyme. ATP + Cob(I)alamin <=> Triphosphate + Cobamide coenzyme (R01492, EC 2.5.1.17). Catalysed by cob(I)alamin adenosyltransferase: DV701_03490, DV701_08240; cob(I)alamin adenosyltransferase: cobO.
- Cobinamide => Adenosyl cobinamide. ATP + Cobinamide <=> Triphosphate + Adenosyl cobinamide (R07268, EC 2.5.1.17). Catalysed by cob(I)alamin adenosyltransferase: DV701_03490, DV701_08240; cob(I)alamin adenosyltransferase: cobO.

The pathway described above: Porphyrin metabolism - Ornithinimicrobium avium
KEGG pathway orn00860
Class: Metabolism > Metabolism of cofactors and vitamins

Modules complete in this genome
- Cobalamin biosynthesis, cobyrinate a,c-diamide => cobalamin (M00122)
- Heme biosynthesis, bacteria, glutamyl-tRNA => coproporphyrin III => heme (M00926)
